Gut microbiome atlas model msp_1219: genome-scale metabolic model of Veillonella rogosae (metagenomic species pangenome msp_1219)
An automatically built model of a metagenomic species pangenome from the Human Gut Microbiome Atlas. It has no gene rules.

The model has 1332 reactions, 1355 metabolites and 0 genes. Metabolites by compartment: cytosol 1217, boundary 137, extracellularC 1.
The model file names no subsystems; reactions are grouped by the subsystem or pathway that their identifiers have in BiGG, VMH, KEGG or MetaCyc, so a group may be only a fragment of its pathway.

Subsystems (reactions, genes):
- Reactions with no subsystem: 355, 0
- Transport: 148, 0
- Exchange and demand reactions: 127, 0
- Purine metabolism: 55, 0
- Porphyrin and chlorophyll metabolism: 37, 0
- Pyrimidine metabolism: 34, 0
- Fatty acid biosynthesis: 33, 0
- Cysteine and methionine metabolism: 29, 0
- Phenylalanine, tyrosine and tryptophan biosynthesis: 20, 0
- Glycolysis / Gluconeogenesis: 17, 0
- Arginine and proline metabolism: 16, 0
- Lipopolysaccharide biosynthesis: 16, 0
- Aminoacyl-tRNA biosynthesis: 16, 0
- Alanine, aspartate and glutamate metabolism: 15, 0
- Terpenoid backbone biosynthesis: 15, 0
- Amino sugar and nucleotide sugar metabolism: 14, 0
- Glycine, serine and threonine metabolism: 14, 0
- Pentose phosphate pathway: 14, 0
- Lysine biosynthesis: 13, 0
- Nicotinate and nicotinamide metabolism: 12, 0
- Folate biosynthesis: 12, 0
- Ubiquinone and other terpenoid-quinone biosynthesis: 12, 0
- Pantothenate and CoA biosynthesis: 11, 0
- Glyoxylate and dicarboxylate metabolism: 11, 0
- Pyruvate metabolism: 11, 0
- Riboflavin metabolism: 10, 0
- Propanoate metabolism: 10, 0
- Glycerolipid metabolism: 10, 0
- Drug metabolism - other enzymes: 10, 0
- Nitrogen metabolism: 9, 0
- One carbon pool by folate: 9, 0
- Starch and sucrose metabolism: 8, 0
- Peptidoglycan biosynthesis: 8, 0
- Glutathione metabolism: 7, 0
- Galactose metabolism: 7, 0
- Citrate cycle (TCA cycle): 7, 0
- Thiamine metabolism: 7, 0
- Glycerophospholipid metabolism: 7, 0
- Fructose and mannose metabolism: 7, 0
- Butanoate metabolism: 7, 0
- Methane metabolism: 6, 0
- Selenocompound metabolism: 6, 0
- Phenylalanine metabolism: 5, 0
- Valine, leucine and isoleucine degradation: 5, 0
- Biotin metabolism: 5, 0
- Cyanoamino acid metabolism: 5, 0
- Valine, leucine and isoleucine biosynthesis: 5, 0
- Vitamin B6 metabolism: 4, 0
- D-Glutamine and D-glutamate metabolism: 4, 0
- Streptomycin biosynthesis: 4, 0
- Histidine metabolism: 4, 0
- Primary bile acid biosynthesis: 4, 0
- Tryptophan metabolism: 4, 0
- Carbon fixation in photosynthetic organisms: 3, 0
- Fatty Acid Degradation: 3, 0
- D-Alanine metabolism: 3, 0
- Lysine degradation: 3, 0
- Sulfur metabolism: 3, 0
- Phosphonate and phosphinate metabolism: 3, 0
- Aminobenzoate degradation: 3, 0
- Sphingolipid metabolism: 3, 0
- D-Arginine and D-ornithine metabolism: 3, 0
- alpha-Linolenic acid metabolism: 3, 0
- Taurine and hypotaurine metabolism: 2, 0
- Pentose and glucuronate interconversions: 2, 0
- Synthesis and degradation of ketone bodies: 2, 0
- Benzoate degradation: 2, 0
- Phenylpropanoid biosynthesis: 2, 0
- Styrene degradation: 2, 0
- Butirosin and neomycin biosynthesis: 2, 0
- Naphthalene degradation: 2, 0
- Arachidonic acid metabolism: 2, 0
- adenosylcobalamin biosynthesis II (aerobic): 2, 0
- glycine betaine biosynthesis IV (from glycine): 2, 0
- Ascorbate and aldarate metabolism: 2, 0
- Chloroalkane and chloroalkene degradation: 2, 0
- pyruvate fermentation to acetate and lactate I: 1, 0
- superoxide radicals degradation: 1, 0
- superpathway of chorismate metabolism: 1, 0
- S-methyl-5-thio-alpha-D-ribose 1-phosphate degradation II: 1, 0
- sorbitol biosynthesis II: 1, 0
- Fatty acid elongation: 1, 0
- superpathway of (Kdo)2-lipid A biosynthesis: 1, 0
- succinoglycan biosynthesis: 1, 0
- sedoheptulose bisphosphate bypass: 1, 0
- L-lysine biosynthesis I: 1, 0
- C5-Branched dibasic acid metabolism: 1, 0
- beta-Alanine metabolism: 1, 0
- phenylmercury acetate degradation: 1, 0
- methylglyoxal degradation VI: 1, 0
- L-cysteine degradation III: 1, 0
- superpathway of seleno-compound metabolism: 1, 0
- lactose degradation II: 1, 0
- Tyrosine metabolism: 1, 0
- poly(ribitol phosphate) wall teichoic acid biosynthesis I (B. subtilis): 1, 0
- Biosynthesis of ansamycins: 1, 0
- long-chain fatty acid activation: 1, 0
- N-Glycan biosynthesis: 1, 0
- Ether lipid metabolism: 1, 0
- Glycosphingolipid biosynthesis - ganglio series: 1, 0
- Penicillin and cephalosporin biosynthesis: 1, 0
- vancomycin resistance I: 1, 0
- Biosynthesis of unsaturated fatty acids: 1, 0
- enterobacterial common antigen biosynthesis: 1, 0
- superpathway of fatty acid biosynthesis II (plant): 1, 0
- superpathway of branched chain amino acid biosynthesis: 1, 0
- superpathway of phospholipid biosynthesis I (bacteria): 1, 0
- sulfide oxidation III (persulfide dioxygenase): 1, 0
- ketogluconate metabolism: 1, 0
- ATP biosynthesis: 1, 0
- L-leucine degradation I: 1, 0

Biomass reaction Biomass_Bacteria: 54.613 H2O + 59.98 ATP + 0.001787 NAD + 4.5e-05 NADH + 0.000335 NADPH + 0.000112 NADP + 0.000168 CoA + 0.01128 NH3 + 0.000223 FAD + 0.000223 Pyridoxal phosphate + 0.000223 S-Adenosyl-L-methionine + 0.000279 Acetyl-CoA + 0.2557 L-Glutamate + 0.000223 Heme + 0.003008 Mn2+ + 0.5953 Glycine + 0.003008 Zn2+ + 0.4991 L-Alanine + 0.2091 GTP + 0.3334 L-Lysine + 0.2342 L-Aspartate + 0.000223 GSH + 0.00376 Sulfate + 0.2874 L-Arginine + 0.1298 CTP + 0.2557 L-Glutamine + 0.2097 L-Serine + 0.000223 TPP + 0.003008 Cu2+ + 0.1493 L-Methionine + 0.1401 UTP + 0.004512 Ca2+ + 0.05523 L-Tryptophan + 0.18 L-Phenylalanine + 0.134 L-Tyrosine + 3.1e-05 Malonyl-CoA + 9.8e-05 Succinyl-CoA + 0.08899 L-Cysteine + 0.000223 Tetrahydrofolate + 0.004512 Cl- + 0.4378 L-Leucine + 0.02481 dATP + 0.03327 Putrescine + 0.0921 L-Histidine + 0.000223 5-10-Methylenetetrahydrofolate + 0.2148 L-Proline + 0.2342 L-Asparagine + 0.003008 Co2+ + 0.4119 L-Valine + 0.2465 L-Threonine + 0.000223 10-Formyltetrahydrofolate + 0.000223 Chorismate + 0.000223 Riboflavin + 0.02561 dGTP + 0.007519 Mg + 0.006744 Spermidine + 0.2823 L-Isoleucine + 0.000223 5-Methyltetrahydrofolate + 0.02561 dCTP + 0.02481 TTP + 0.000223 Siroheme + 5.5e-05 Bactoprenyl diphosphate + 0.006767 Fe2+ + 0.006767 fe3 + 0.001345 two linked disacharide tripeptide murein units (uncrosslinked, middle of chain) + 0.000605 two disacharide linked murein units, tripeptide crosslinked tetrapeptide (A2pm->D-ala) (middle of chain) + 0.005381 two linked disacharide tetrapeptide murein units (uncrosslinked, middle of chain) + 0.005448 two disacharide linked murein units, tetrapeptide corsslinked tetrapeptide (A2pm->D-ala) (middle of chain) + 0.000673 three disacharide linked murein units (tetrapeptide crosslinked tetrapeptide (A2pm->D-ala) & tetrapeptide corsslinked tetrapeptide (A2pm->D-ala)) (middle of chain) => 59.81 ADP + 58.8062 Phosphate + 0.7498 PPi + 59.81 H+ + Biomass